UMP biosynthesis via de novo pathway in Hymenobacter gelipurpurascens

Class: Pyrimidine metabolism. Proteins placed by automatic annotation (unreviewed entries).

Sub-pathway: (S)-dihydroorotate from bicarbonate
Step 1 of 3: carbamoyl-phosphate synthase (glutamine-hydrolyzing) (EC 6.3.5.5); glutaminase (EC 3.5.1.2). Genes: carA (SAMN06265337_3387, A0A212UEA5)
  hydrogencarbonate + L-glutamine + 2 ATP + H2O = carbamoyl phosphate + L-glutamate + 2 ADP + phosphate + 2 H(+) [RHEA:18633]
  L-glutamine + H2O = L-glutamate + NH4(+) [RHEA:15889]
Step 2 of 3: aspartate carbamoyltransferase (EC 2.1.3.2). Genes: pyrB (SAMN06265337_0293, A0A212T403)
  carbamoyl phosphate + L-aspartate = N-carbamoyl-L-aspartate + phosphate + H(+) [RHEA:20013]
Step 3 of 3: dihydroorotase (EC 3.5.2.3). Genes: pyrC (SAMN06265337_0292, A0A212T425)
  (S)-dihydroorotate + H2O = N-carbamoyl-L-aspartate + H(+) [RHEA:24296]

Sub-pathway: orotate from (S)-dihydroorotate (quinone route)
Step 1 of 1: dihydroorotate dehydrogenase (quinone) (EC 1.3.5.2). Genes: pyrD (SAMN06265337_4087, A0A212UH62)
  (S)-dihydroorotate + a quinone = orotate + a quinol [RHEA:30187]

Sub-pathway: UMP from orotate
Step 1 of 2: orotate phosphoribosyltransferase (EC 2.4.2.10). Genes: pyrE (SAMN06265337_3202, A0A212UCW8)
  orotidine 5'-phosphate + diphosphate = orotate + 5-phospho-alpha-D-ribose 1-diphosphate [RHEA:10380]
Step 2 of 2: orotidine-5'-phosphate decarboxylase (EC 4.1.1.23). Genes: SAMN06265337_3203 (A0A212UDA2)
  orotidine 5'-phosphate + H(+) = UMP + CO2 [RHEA:11596]

Not placed at a step:
Other members. Genes: SAMN06265337_3204 (A0A212UD15)
